Organism: Mycobacterium simulans. Proteins placed by automatic annotation (unreviewed entries).

Sub-pathway: 5-phospho-alpha-D-ribose 1-diphosphate from D-ribose 5-phosphate (route I)
Step 1 of 1: ribose-phosphate diphosphokinase (EC 2.7.6.1). Genes: prs (MSIMFB_04263, A0A7Z7INC7)
  D-ribose 5-phosphate + ATP = 5-phospho-alpha-D-ribose 1-diphosphate + AMP + H(+) [RHEA:15609]

Pathway: 5-phospho-alpha-D-ribose 1-diphosphate biosynthesis (metabolic intermediate biosynthesis) in Mycobacterium simulans.
